Tetrahydrofolate biosynthesis in Amycolatopsis pretoriensis

Class: Cofactor biosynthesis. Proteins placed by automatic annotation (unreviewed entries).

Sub-pathway: 2-amino-4-hydroxy-6-hydroxymethyl-7,8-dihydropteridine diphosphate from 7,8-dihydroneopterin triphosphate
Step 3 of 4: dihydroneopterin aldolase (EC 4.1.2.25). Genes: SAMN05421837_104642 (A0A1H5QT62)
  7,8-dihydroneopterin = 6-hydroxymethyl-7,8-dihydropterin + glycolaldehyde [RHEA:10540]
Step 4 of 4: 2-amino-4-hydroxy-6-hydroxymethyldihydropteridine diphosphokinase (EC 2.7.6.3). Genes: SAMN05421837_104643 (A0A1H5QU35)
  6-hydroxymethyl-7,8-dihydropterin + ATP = (7,8-dihydropterin-6-yl)methyl diphosphate + AMP + H(+) [RHEA:11412]

Not placed at a step:
Other members. Genes: SAMN05421837_101383 (A0A1H5Q332), SAMN05421837_110171 (A0A1H5RDH6)
